Organism: Stappia albiluteola. Proteins placed by automatic annotation (unreviewed entries).

Sub-pathway: UDP-N-acetyl-alpha-D-glucosamine from N-acetyl-alpha-D-glucosamine 1-phosphate
Step 1 of 1: UDP-N-acetylglucosamine diphosphorylase (EC 2.7.7.23); glucosamine-1-phosphate N-acetyltransferase (EC 2.3.1.157). Genes: glmU (H2509_19530, A0A839AKK3)
  N-acetyl-alpha-D-glucosamine 1-phosphate + UTP + H(+) = UDP-N-acetyl-alpha-D-glucosamine + diphosphate [RHEA:13509]
  alpha-D-glucosamine 1-phosphate + acetyl-CoA = N-acetyl-alpha-D-glucosamine 1-phosphate + CoA + H(+) [RHEA:13725]

Pathway: UDP-N-acetyl-alpha-D-glucosamine biosynthesis (nucleotide-sugar biosynthesis) in Stappia albiluteola.
